Ubiquinone biosynthesis in Saprolegnia diclina VS20

Class: Cofactor biosynthesis. Proteins placed by automatic annotation (unreviewed entries).

Member: 2-methoxy-6-polyprenyl-1,4-benzoquinol methylase (EC 2.1.1.201). Genes: SDRG_04951 (T0QIX2)
  a 2-methoxy-6-(all-trans-polyprenyl)benzene-1,4-diol + S-adenosyl-L-methionine = a 5-methoxy-2-methyl-3-(all-trans-polyprenyl)benzene-1,4-diol + S-adenosyl-L-homocysteine + H(+) [RHEA:28286]
Member: 3-demethylubiquinol 3-O-methyltransferase (EC 2.1.1.64); polyprenyldihydroxybenzoate methyltransferase (EC 2.1.1.114). Genes: SDRG_06596 (T0QPS6)
  a 3-demethylubiquinol + S-adenosyl-L-methionine = a ubiquinol + S-adenosyl-L-homocysteine + H(+) [RHEA:44380]
  a 3-demethylubiquinone + S-adenosyl-L-methionine = a ubiquinone + S-adenosyl-L-homocysteine [RHEA:81215]
  a 3,4-dihydroxy-5-(all-trans-polyprenyl)benzoate + S-adenosyl-L-methionine = a 4-hydroxy-3-methoxy-5-(all-trans-polyprenyl)benzoate + S-adenosyl-L-homocysteine + H(+) [RHEA:44452]
Member: 4-hydroxybenzoate polyprenyltransferase (EC 2.5.1.39). Genes: SDRG_04609 (T0QVW5)
  an all-trans-polyprenyl diphosphate + 4-hydroxybenzoate = a 4-hydroxy-3-(all-trans-polyprenyl)benzoate + diphosphate [RHEA:44504]
Member: 4-hydroxy-3-methoxy-5-polyprenylbenzoate decarboxylase (EC 4.1.1.130). Genes: SDRG_05946 (T0QF11)
  a 4-hydroxy-3-methoxy-5-(all-trans-polyprenyl)benzoate + H(+) = a 2-methoxy-6-(all-trans-polyprenyl)phenol + CO2 [RHEA:81179]
Member: 4-hydroxy-3-polyprenylbenzoate 5-hydroxylase (EC 1.14.15.45); 2-methoxy-6-polyprenylphenol 4-hydroxylase (EC 1.14.15.46). Genes: SDRG_10294 (T0RIE5)
  a 4-hydroxy-3-(all-trans-polyprenyl)benzoate + 2 reduced [2Fe-2S]-[ferredoxin] + O2 + 2 H(+) = a 3,4-dihydroxy-5-(all-trans-polyprenyl)benzoate + 2 oxidized [2Fe-2S]-[ferredoxin] + H2O [RHEA:81195]
  a 2-methoxy-6-(all-trans-polyprenyl)phenol + 2 reduced [2Fe-2S]-[ferredoxin] + O2 + 2 H(+) = a 2-methoxy-6-(all-trans-polyprenyl)benzene-1,4-diol + 2 oxidized [2Fe-2S]-[ferredoxin] + H2O [RHEA:81183]
Other members. Genes: SDRG_00075 (T0R5X0)
